Cell cycle organisation > cell cycle control > regulation
Calamus simplicifolius, MapMan bin assignment (PLAZA 5.0)

Identifier: 13.1.2
Parent bin: Cell cycle organisation > cell cycle control
Child terms with annotated genes: Cell cycle organisation > cell cycle control > regulation > MuvB/DREAM regulatory complexes (25); Cell cycle organisation > cell cycle control > regulation > key regulator (RBR) (2); Cell cycle organisation > cell cycle control > regulation > transcription factor (DEL) (2); Cell cycle organisation > cell cycle control > regulation > regulatory kinase (WEE1) (1); Cell cycle organisation > cell cycle control > regulation > regulatory factor (FBL17) (8); Cell cycle organisation > cell cycle control > regulation > regulatory helicase (RTEL) (2)

Cell cycle organisation > cell cycle control > regulation > MuvB/DREAM regulatory complexes (25):
CALSI_Maker00022409, CALSI_Maker00034541, CALSI_Maker00030071, CALSI_Maker00045424, CALSI_Maker00010987, CALSI_Maker00038088, CALSI_Maker00044105, CALSI_Maker00011291, CALSI_Maker00043335, CALSI_Maker00019225, CALSI_Maker00000414, CALSI_Maker00022408, CALSI_Maker00034643, CALSI_Maker00035736, CALSI_Maker00014938, CALSI_Maker00035138, CALSI_Maker00048559, CALSI_Maker00048971, CALSI_Maker00034951, CALSI_Maker00007328, CALSI_Maker00011283, CALSI_Maker00007335, CALSI_Maker00013845, CALSI_Maker00041997, CALSI_Maker00022342

Cell cycle organisation > cell cycle control > regulation > key regulator (RBR) (2):
CALSI_Maker00025637, CALSI_Maker00051020

Cell cycle organisation > cell cycle control > regulation > transcription factor (DEL) (2):
CALSI_Maker00017437, CALSI_Maker00049074

Cell cycle organisation > cell cycle control > regulation > regulatory kinase (WEE1) (1):
CALSI_Maker00049139

Cell cycle organisation > cell cycle control > regulation > regulatory factor (FBL17) (8):
CALSI_Maker00023216, CALSI_Maker00045144, CALSI_Maker00039446, CALSI_Maker00008621, CALSI_Maker00040402, CALSI_Maker00028575, CALSI_Maker00037678, CALSI_Maker00017228

Cell cycle organisation > cell cycle control > regulation > regulatory helicase (RTEL) (2):
CALSI_Maker00042390 CALSI_Maker00046986
